Glycerophospholipid metabolism - Gallibacterium anatis
KEGG pathway gan00564
Organism: Gallibacterium anatis (Prokaryotes > Bacteria > other Gammaproteobacteria > Gallibacterium)
The steps and any description are KEGG's general ones. This genome's genes are matched to them by orthology.
Class: Metabolism > Lipid metabolism

[Phosphatidylethanolamine (PE) biosynthesis, PA => PS => PE (module M00093, complete in this genome)]
Step 1: Phosphatidate => CDP-diacylglycerol. CTP + Phosphatidate <=> Diphosphate + CDP-diacylglycerol (R01799, EC 2.7.7.41). Catalysed by phosphatidate cytidylyltransferase: UMN179_01873.
Step 2: CDP-diacylglycerol => Phosphatidylserine. CDP-diacylglycerol + L-Serine <=> CMP + Phosphatidylserine (R01800, EC 2.7.8.8). Catalysed by CDP-diacylglycerol---serine O-phosphatidyltransferase: UMN179_01435.
Step 3: Phosphatidylserine => Phosphatidylethanolamine. Phosphatidylserine <=> Phosphatidylethanolamine + CO2 (R02055, EC 4.1.1.65). Catalysed by phosphatidylserine decarboxylase: UMN179_00968.

[Further reactions]
- 1,2-Diacyl-sn-glycerol => Phosphatidate. ATP + 1,2-Diacyl-sn-glycerol <=> ADP + Phosphatidate (R02240, EC 2.7.1.107). Catalysed by diacylglycerol kinase (ATP): UMN179_01339.
- Phosphatidylcholine => 1-Acyl-sn-glycero-3-phosphocholine. Phosphatidylcholine + H2O <=> 1-Acyl-sn-glycero-3-phosphocholine + Fatty acid (R01315, EC 3.1.1.4). Catalysed by phospholipase A1/A2: UMN179_01529.
- Phosphatidylcholine => 2-Acyl-sn-glycero-3-phosphocholine. Phosphatidylcholine + H2O <=> 2-Acyl-sn-glycero-3-phosphocholine + Fatty acid (R01316, EC 3.1.1.32). Catalysed by phospholipase A1/A2: UMN179_01529.
- sn-Glycero-3-phosphocholine => sn-Glycerol 3-phosphate + Choline. sn-Glycero-3-phosphocholine + H2O <=> Choline + sn-Glycerol 3-phosphate (R01030, EC 3.1.4.46). Catalysed by glycerophosphoryl diester phosphodiesterase: UMN179_01572, UMN179_02109.
- sn-Glycerol 3-phosphate <=> Glycerone phosphate. sn-Glycerol 3-phosphate + NAD+ <=> Glycerone phosphate + NADH + H+ (R00842, EC 1.1.1.94). Catalysed by glycerol-3-phosphate dehydrogenase (NAD(P)+): UMN179_00995.
- 1-Acyl-sn-glycerol 3-phosphate => Phosphatidate. Phosphatidate + CoA <=> 1-Acyl-sn-glycerol 3-phosphate + Acyl-CoA (R02241, EC 2.3.1.51). Catalysed by 1-acyl-sn-glycerol-3-phosphate acyltransferase: UMN179_00610.
- sn-Glycerol 3-phosphate <=> Glycerone phosphate. sn-Glycerol 3-phosphate + NADP+ <=> Glycerone phosphate + NADPH + H+ (R00844, EC 1.1.1.94). Catalysed by glycerol-3-phosphate dehydrogenase (NAD(P)+): UMN179_00995.
- sn-Glycerol 3-phosphate <=> Glycerone phosphate. sn-Glycerol 3-phosphate + FAD <=> Glycerone phosphate + FADH2 (R00848, EC 1.1.5.3). Catalysed by glycerol-3-phosphate dehydrogenase: UMN179_01388; glycerol-3-phosphate dehydrogenase subunit B: UMN179_01389; glycerol-3-phosphate dehydrogenase subunit C: UMN179_01390.
- sn-Glycerol 3-phosphate => 1-Acyl-sn-glycerol 3-phosphate. sn-Glycerol 3-phosphate + Acyl-CoA <=> 1-Acyl-sn-glycerol 3-phosphate + CoA (R00851, EC 2.3.1.15). Catalysed by glycerol-3-phosphate O-acyltransferase: UMN179_00764.
- sn-Glycerol 3-phosphate => 1-Acyl-sn-glycerol 3-phosphate. Acyl phosphate + sn-Glycerol 3-phosphate <=> 1-Acyl-sn-glycerol 3-phosphate + Orthophosphate (R12241, EC 2.3.1.275). Catalysed by acyl phosphate:glycerol-3-phosphate acyltransferase: UMN179_02311.
- Phosphatidylserine => 2-Acyl-sn-glycero-3-phosphoserine. Phosphatidylserine + H2O <=> 2-Acyl-sn-glycero-3-phosphoserine + Fatty acid (R04034, EC 3.1.1.32). Catalysed by phospholipase A1/A2: UMN179_01529.
- Phosphatidylethanolamine => 1-Acyl-sn-glycero-3-phosphoethanolamine. Phosphatidylethanolamine + H2O <=> 1-Acyl-sn-glycero-3-phosphoethanolamine + Fatty acid (R02053, EC 3.1.1.4). Catalysed by phospholipase A1/A2: UMN179_01529.
- sn-Glycero-3-phosphoethanolamine => Ethanolamine + sn-Glycerol 3-phosphate. sn-Glycero-3-phosphoethanolamine + H2O <=> Ethanolamine + sn-Glycerol 3-phosphate (R01470, EC 3.1.4.46). Catalysed by glycerophosphoryl diester phosphodiesterase: UMN179_01572, UMN179_02109.
- Phosphatidylethanolamine => 2-Acyl-sn-glycero-3-phosphoethanolamine. Phosphatidylethanolamine + H2O <=> 2-Acyl-sn-glycero-3-phosphoethanolamine + Fatty acid (R02054, EC 3.1.1.32). Catalysed by phospholipase A1/A2: UMN179_01529.
- CDP-diacylglycerol => Phosphatidylglycerophosphate. CDP-diacylglycerol + sn-Glycerol 3-phosphate <=> CMP + Phosphatidylglycerophosphate (R01801, EC 2.7.8.5). Catalysed by CDP-diacylglycerol---glycerol-3-phosphate 3-phosphatidyltransferase: UMN179_00659.
- Phosphatidylglycerophosphate => Phosphatidylglycerol. Phosphatidylglycerophosphate + H2O <=> Phosphatidylglycerol + Orthophosphate (R02029, EC 3.1.3.27). Catalysed by phosphatidylglycerophosphatase A: UMN179_00133.
- Phosphatidylglycerol => Cardiolipin. 2 Phosphatidylglycerol <=> Cardiolipin + Glycerol (R07390, EC 2.7.8.-). Catalysed by cardiolipin synthase A/B: UMN179_02314.

[Other genes on the map]
- UMN179_01322: lysophospholipase L2 [K01048; EC 3.1.1.5]

[Modules complete in this genome]
- Phosphatidylethanolamine (PE) biosynthesis, PA => PS => PE (M00093)
